Fatty acid elongation (even-chain) in Haemonchus contortus
Subsystem of Haecon_GEMv0.1 (haecon-GEM), a genome-scale metabolic model of Haemonchus contortus. It holds 15 reactions and 4 genes.

1. MAR02190, EC 2.3.1.199
   H+ + malonyl-CoA + palmitoyl-CoA → 3-oxooctadecanoyl-CoA + CO2 + CoA  (cytosol)
   Genes: V3C99_007688
   Evidence: PMID 16564093, 19505953, 17583696, 12032166, 11567032

2. MAR02193, EC 4.2.1.134
   3-hydroxyoctadecanoyl-CoA → (2E)-octadecenoyl-CoA + H2O  (cytosol)
   Genes: V3C99_000500 or V3C99_017723
   Evidence: PMID 16564093, 4379659

3. octadecanoyl-CoA:NADP+ trans-2-oxidoreductase, EC 1.3.1.93
   (2E)-octadecenoyl-CoA + H+ + NADPH → NADP+ + stearoyl-CoA  (cytosol)
   Genes: V3C99_012046
   Evidence: PMID 12482854, 10479480

4. MAR02201, EC 2.3.1.199
   H+ + malonyl-CoA + stearoyl-CoA → 3-oxoeicosanoyl-CoA + CO2 + CoA  (cytosol)
   Genes: V3C99_007688
   Evidence: PMID 10479480

5. MAR02203, EC 4.2.1.134
   3-hydroxyeicosanoyl-CoA → (2E)-eicosenoyl-CoA + H2O  (cytosol)
   Genes: V3C99_000500 or V3C99_017723
   Evidence: PMID 10479480

6. MAR02204, EC 1.3.1.93
   (2E)-eicosenoyl-CoA + H+ + NADPH → eicosanoyl-CoA + NADP+  (cytosol)
   Genes: V3C99_012046
   Evidence: PMID 10479480

7. MAR02205, EC 2.3.1.199
   eicosanoyl-CoA + H+ + malonyl-CoA → 3-oxodocosanoyl-CoA + CO2 + CoA  (cytosol)
   Genes: V3C99_007688
   Evidence: PMID 10479480, 19826053

8. MAR02209, EC 4.2.1.134
   3-hydroxydocosanoyl-CoA → (2E)-docosenoyl-CoA + H2O  (cytosol)
   Genes: V3C99_000500 or V3C99_017723
   Evidence: PMID 10479480

9. MAR02210, EC 1.3.1.93
   (2E)-docosenoyl-CoA + H+ + NADPH → docosanoyl-CoA + NADP+  (cytosol)
   Genes: V3C99_012046
   Evidence: PMID 10479480

10. MAR02211, EC 2.3.1.199
   docosanoyl-CoA + H+ + malonyl-CoA → 3-oxotetracosanoyl-CoA + CO2 + CoA  (cytosol)
   Genes: V3C99_007688
   Evidence: PMID 10479480

11. MAR02213, EC 4.2.1.134
   3-hydroxytetracosanoyl-CoA → (2E)-tetracosenoyl-CoA + H2O  (cytosol)
   Genes: V3C99_000500 or V3C99_017723
   Evidence: PMID 10479480

12. MAR02214, EC 1.3.1.93
   (2E)-tetracosenoyl-CoA + H+ + NADPH → NADP+ + tetracosanoyl-CoA  (cytosol)
   Genes: V3C99_012046
   Evidence: PMID 10479480

13. MAR02215, EC 2.3.1.199
   H+ + malonyl-CoA + tetracosanoyl-CoA → 3-oxohexacosanoyl-CoA + CO2 + CoA  (cytosol)
   Genes: V3C99_007688
   Evidence: PMID 18728184, 16036915

14. MAR02218, EC 4.2.1.134
   3-hydroxyhexacosanoyl-CoA → (2E)-hexacosenoyl-CoA + H2O  (cytosol)
   Genes: V3C99_000500 or V3C99_017723

15. MAR02219, EC 1.3.1.93
   (2E)-hexacosenoyl-CoA + H+ + NADPH → hexacosanoyl-CoA + NADP+  (cytosol)
   Genes: V3C99_012046